O-Antigen nucleotide sugar biosynthesis - Pseudoduganella lutea
KEGG pathway plue00541
Organism: Pseudoduganella lutea (Prokaryotes > Bacteria > Betaproteobacteria > Pseudoduganella)
The steps and any description are KEGG's general ones. This genome's genes are matched to them by orthology.
Only part of this genome's gene assignments is listed here.
Class: Metabolism > Glycan biosynthesis and metabolism

dTDP-L-Rha biosynthesis, Glc-1P => dTDP-L-Rha (module M00793, complete in this genome)
(1) D-Glucose 1-phosphate => dTDP-glucose. dTTP + D-Glucose 1-phosphate <=> Diphosphate + dTDP-glucose (R02328, EC 2.7.7.24). Catalysed by glucose-1-phosphate thymidylyltransferase: rfbA (EWM63_17080).
(2) dTDP-glucose => dTDP-4-oxo-6-deoxy-D-glucose. dTDP-glucose <=> dTDP-4-oxo-6-deoxy-D-glucose + H2O (R06513, EC 4.2.1.46). Catalysed by dTDP-glucose 4,6-dehydratase: rfbB (EWM63_17075).
(3) dTDP-4-oxo-6-deoxy-D-glucose <=> dTDP-4-dehydro-beta-L-rhamnose (R06514, EC 5.1.3.13). Catalysed by dTDP-4-dehydrorhamnose 3,5-epimerase: rfbC (EWM63_17085).
(4) dTDP-4-dehydro-beta-L-rhamnose => dTDP-L-rhamnose. Reaction R02777.

ADP-LDmanHep biosynthesis, sedoheptulose-7P => ADP-LDmanHep (module M00064, partly present)
(1) Sedoheptulose 7-phosphate => D-glycero-beta-D-manno-Heptose 7-phosphate. Reaction R05645.
(2) D-glycero-beta-D-manno-Heptose 7-phosphate => D-glycero-beta-D-manno-Heptose 1,7-bisphosphate. ATP + D-glycero-beta-D-manno-Heptose 7-phosphate <=> ADP + D-glycero-beta-D-manno-Heptose 1,7-bisphosphate (R05646, EC 2.7.1.167). Catalysed by D-glycero-beta-D-manno-heptose-7-phosphate kinase: rfaE1 (EWM63_06155).
(3) D-glycero-beta-D-manno-Heptose 1,7-bisphosphate => D-glycero-beta-D-manno-Heptose 1-phosphate. D-glycero-beta-D-manno-Heptose 1,7-bisphosphate + H2O <=> D-glycero-beta-D-manno-Heptose 1-phosphate + Orthophosphate (R05647, EC 3.1.3.82). Catalysed by D-glycero-D-manno-heptose 1,7-bisphosphate phosphatase: gmhB (EWM63_17130).
(4) D-glycero-beta-D-manno-Heptose 1-phosphate => ADP-D-glycero-beta-D-manno-heptose. ATP + D-glycero-beta-D-manno-Heptose 1-phosphate <=> Diphosphate + ADP-D-glycero-beta-D-manno-heptose (R05644, EC 2.7.7.70). Catalysed by D-glycero-beta-D-manno-heptose 1-phosphate adenylyltransferase: EWM63_08440.
(5) ADP-D-glycero-beta-D-manno-heptose => ADP-L-glycero-beta-D-manno-heptose. Reaction R05176.

CDP-Abe biosynthesis, Glc-1P => CDP-Abe (module M01030, partly present)
(1) D-Glucose 1-phosphate <=> CDP-glucose. CTP + D-Glucose 1-phosphate <=> Diphosphate + CDP-glucose (R00956, EC 2.7.7.33). Catalysed by glucose-1-phosphate cytidylyltransferase: rfbF (EWM63_14300).
(2) CDP-glucose => CDP-4-dehydro-6-deoxy-D-glucose. CDP-glucose <=> CDP-4-dehydro-6-deoxy-D-glucose + H2O (R02426, EC 4.2.1.45). Catalysed by CDP-glucose 4,6-dehydratase: rfbG (EWM63_14295).
(3) CDP-4-dehydro-6-deoxy-D-glucose => CDP-4-dehydro-3,6-dideoxy-D-glucose. Reaction R03391 or R03392.
(4) CDP-4-dehydro-3,6-dideoxy-D-glucose => CDP-abequose. Reaction R08711.

Further reactions
  D-glycero-alpha-D-manno-Heptose 1,7-bisphosphate => D-glycero-alpha-D-manno-Heptose 1-phosphate. D-glycero-alpha-D-manno-Heptose 1,7-bisphosphate + H2O <=> D-glycero-alpha-D-manno-Heptose 1-phosphate + Orthophosphate (R09771, EC 3.1.3.83). Catalysed by D-glycero-D-manno-heptose 1,7-bisphosphate phosphatase: gmhB.
  GDP-mannose => GDP-4-dehydro-6-deoxy-D-mannose. GDP-mannose <=> GDP-4-dehydro-6-deoxy-D-mannose + H2O (R00888, EC 4.2.1.47). Catalysed by GDPmannose 4,6-dehydratase: gmd (EWM63_16040).
  D-Mannose 1-phosphate <=> GDP-mannose. GTP + D-Mannose 1-phosphate <=> Diphosphate + GDP-mannose (R00885, EC 2.7.7.13). Catalysed by mannose-1-phosphate guanylyltransferase: EWM63_05605.
  D-Glucose 1-phosphate <=> UDP-glucose. UTP + D-Glucose 1-phosphate <=> Diphosphate + UDP-glucose (R00289, EC 2.7.7.9). Catalysed by UTP--glucose-1-phosphate uridylyltransferase: galU (EWM63_24305).
  N-Acetyl-alpha-D-glucosamine 1-phosphate => UDP-N-acetyl-alpha-D-glucosamine. UTP + N-Acetyl-alpha-D-glucosamine 1-phosphate <=> Diphosphate + UDP-N-acetyl-alpha-D-glucosamine (R00416, EC 2.7.7.23). Catalysed by bifunctional UDP-N-acetylglucosamine pyrophosphorylase / glucosamine-1-phosphate N-acetyltransferase: glmU (EWM63_12895).

Modules complete in this genome
  dTDP-L-Rha biosynthesis, Glc-1P => dTDP-L-Rha (M00793)
  GDP-6-deoxy-Tal biosynthesis, GDP-Man => GDP-6-deoxy-Tal (M01019)
